EMBL GEMs Planomicrobium okeanokoites Marseille P2029: Murein Recycling
Organism: Planomicrobium okeanokoites Marseille P2029
7 reactions and 6 genes.
The model file names no subsystems; reactions are grouped by the subsystem or pathway that their identifiers have in BiGG, VMH, KEGG or MetaCyc, so a group may be only a fragment of its pathway.

1. Murein L,D-endopeptidase (murein3px3p) (periplasm)
   H2O + Two disacharide linked murein units, tripeptide crosslinked tripeptide (A2pm->A2pm) (middle of chain) -> Two linked disacharide tripeptide murein units (uncrosslinked, middle of chain)  (periplasm)
   Genes: WP_084242459.1 or WP_084245330.1 or WP_084246509.1 or WP_084246682.1

2. Murein lytic transglycosylase (murein3p3p) (periplasm)
   Two linked disacharide tripeptide murein units (uncrosslinked, middle of chain) -> 2 N-Acetyl-D-glucosamine(anhydrous)N-Acetylmuramyl-tripeptide  (periplasm)
   Genes: WP_084246771.1

3. N-Acetyl-D-glucosamine(anhydrous)N-Acetylmuramyl-tripeptide amidase (periplasm)
   N-Acetyl-D-glucosamine(anhydrous)N-Acetylmuramyl-tripeptide + H2O -> L-alanine-D-glutamate-meso-2,6-diaminoheptanedioate + N-Acetyl-D-glucosamine(anhydrous)N-Acetylmuramic acid  (periplasm)

4. Tripeptide (LalaDgluMdap) transport via ABC system (periplasm)
   ATP [cytosol] + H2O [cytosol] + L-alanine-D-glutamate-meso-2,6-diaminoheptanedioate [periplasm] -> L-alanine-D-glutamate-meso-2,6-diaminoheptanedioate [cytosol] + ADP [cytosol] + H+ [cytosol] + Phosphate [cytosol]

5. L-alanyl-gamma-D-glutamyl-meso-diaminopimelate hydrolase
   L-alanine-D-glutamate-meso-2,6-diaminoheptanedioate + H2O -> Meso-2,6-Diaminoheptanedioate + L-alanine-D-glutamate  (cytosol)

6. L-alanyl-gamma-glutamate epimerase, EC 5.1.1.20
   L-alanine-D-glutamate <-> L-alanine-L-glutamate  (cytosol)

7. L-alanyl-gamma-L-glutamate peptidase, EC 3.4.13.18
   L-alanine-L-glutamate + H2O -> L-Alanine + L-Glutamate  (cytosol)
   Genes: WP_084245998.1